A KEGG organism pathway
Organism: Xenopus tropicalis (tropical clawed frog) (Eukaryotes > Animals > Amphibians > Anura)
Projected from a reference pathway through KEGG orthologs, so not all of it need apply to this organism.

Reaction sequence 1:
Step 1: Palmitoyl-CoA => trans-Hexadec-2-enoyl-CoA. Palmitoyl-CoA + FAD <=> trans-Hexadec-2-enoyl-CoA + FADH2 (R01279, EC 1.3.3.6, 1.3.8.7, 1.3.8.8, 1.3.8.9). Catalysed by acyl-CoA oxidase: acox3 (100380064), acox1 (548479); acyl-CoA dehydrogenase: acadm (100494748); long-chain-acyl-CoA dehydrogenase: acadl (734116); very long chain acyl-CoA dehydrogenase: acadvl (100216267).
Step 2: trans-Hexadec-2-enoyl-CoA <=> (S)-3-Hydroxyhexadecanoyl-CoA. (S)-3-Hydroxyhexadecanoyl-CoA <=> trans-Hexadec-2-enoyl-CoA + H2O (R04738, EC 4.2.1.17). Catalysed by enoyl-CoA hydratase: echs1 (448019); enoyl-CoA hydratase / 3-hydroxyacyl-CoA dehydrogenase / 3,2-trans-enoyl-CoA isomerase: ehhadh (100216115); enoyl-CoA hydratase / long-chain 3-hydroxyacyl-CoA dehydrogenase: hadha (394832).
Step 3: (S)-3-Hydroxyhexadecanoyl-CoA <=> 3-Oxopalmitoyl-CoA. (S)-3-Hydroxyhexadecanoyl-CoA + NAD+ <=> 3-Oxopalmitoyl-CoA + NADH + H+ (R04737, EC 1.1.1.211, 1.1.1.35). Catalysed by 3-hydroxyacyl-CoA dehydrogenase: hadh (496484); enoyl-CoA hydratase / 3-hydroxyacyl-CoA dehydrogenase / 3,2-trans-enoyl-CoA isomerase: ehhadh; enoyl-CoA hydratase / long-chain 3-hydroxyacyl-CoA dehydrogenase: hadha.
Step 4: 3-Oxopalmitoyl-CoA <=> Tetradecanoyl-CoA + Acetyl-CoA. Tetradecanoyl-CoA + Acetyl-CoA <=> CoA + 3-Oxopalmitoyl-CoA (R03991, EC 2.3.1.16). Catalysed by acetyl-CoA acyltransferase 2: acaa2 (779631); acetyl-CoA acyltransferase: hadhb (394747); acetyl-CoA acyltransferase 1: acaa1 (780143).
Step 5: Tetradecanoyl-CoA => trans-Tetradec-2-enoyl-CoA. Tetradecanoyl-CoA + FAD <=> trans-Tetradec-2-enoyl-CoA + FADH2 (R03990, EC 1.3.3.6, 1.3.8.7, 1.3.8.8, 1.3.8.9). Catalysed by acyl-CoA oxidase: acox3, acox1; acyl-CoA dehydrogenase: acadm; long-chain-acyl-CoA dehydrogenase: acadl; very long chain acyl-CoA dehydrogenase: acadvl.
Step 6: trans-Tetradec-2-enoyl-CoA <=> (S)-3-Hydroxytetradecanoyl-CoA. (S)-3-Hydroxytetradecanoyl-CoA <=> trans-Tetradec-2-enoyl-CoA + H2O (R04740, EC 4.2.1.17). Catalysed by enoyl-CoA hydratase: echs1; enoyl-CoA hydratase / 3-hydroxyacyl-CoA dehydrogenase / 3,2-trans-enoyl-CoA isomerase: ehhadh; enoyl-CoA hydratase / long-chain 3-hydroxyacyl-CoA dehydrogenase: hadha.
Step 7: (S)-3-Hydroxytetradecanoyl-CoA <=> 3-Oxotetradecanoyl-CoA. (S)-3-Hydroxytetradecanoyl-CoA + NAD+ <=> 3-Oxotetradecanoyl-CoA + NADH (R04739, EC 1.1.1.211, 1.1.1.35). Catalysed by 3-hydroxyacyl-CoA dehydrogenase: hadh; enoyl-CoA hydratase / 3-hydroxyacyl-CoA dehydrogenase / 3,2-trans-enoyl-CoA isomerase: ehhadh; enoyl-CoA hydratase / long-chain 3-hydroxyacyl-CoA dehydrogenase: hadha.
Step 8: 3-Oxotetradecanoyl-CoA <=> Lauroyl-CoA + Acetyl-CoA. Lauroyl-CoA + Acetyl-CoA <=> CoA + 3-Oxotetradecanoyl-CoA (R03858, EC 2.3.1.16). Catalysed by acetyl-CoA acyltransferase 2: acaa2; acetyl-CoA acyltransferase: hadhb; acetyl-CoA acyltransferase 1: acaa1.
Step 9: Lauroyl-CoA => 2-trans-Dodecenoyl-CoA. Lauroyl-CoA + FAD <=> 2-trans-Dodecenoyl-CoA + FADH2 (R03857, EC 1.3.3.6, 1.3.8.7, 1.3.8.8). Catalysed by acyl-CoA oxidase: acox3, acox1; acyl-CoA dehydrogenase: acadm; long-chain-acyl-CoA dehydrogenase: acadl.
Step 10: 2-trans-Dodecenoyl-CoA <=> (S)-3-Hydroxydodecanoyl-CoA. (S)-3-Hydroxydodecanoyl-CoA <=> 2-trans-Dodecenoyl-CoA + H2O (R04170, EC 4.2.1.17). Catalysed by enoyl-CoA hydratase: echs1; enoyl-CoA hydratase / 3-hydroxyacyl-CoA dehydrogenase / 3,2-trans-enoyl-CoA isomerase: ehhadh; enoyl-CoA hydratase / long-chain 3-hydroxyacyl-CoA dehydrogenase: hadha.
Step 11: (S)-3-Hydroxydodecanoyl-CoA <=> 3-Oxododecanoyl-CoA. (S)-3-Hydroxydodecanoyl-CoA + NAD+ <=> 3-Oxododecanoyl-CoA + NADH + H+ (R04741, EC 1.1.1.211, 1.1.1.35). Catalysed by 3-hydroxyacyl-CoA dehydrogenase: hadh; enoyl-CoA hydratase / 3-hydroxyacyl-CoA dehydrogenase / 3,2-trans-enoyl-CoA isomerase: ehhadh; enoyl-CoA hydratase / long-chain 3-hydroxyacyl-CoA dehydrogenase: hadha.
Step 12: 3-Oxododecanoyl-CoA <=> Decanoyl-CoA + Acetyl-CoA. Decanoyl-CoA + Acetyl-CoA <=> CoA + 3-Oxododecanoyl-CoA (R04742, EC 2.3.1.16). Catalysed by acetyl-CoA acyltransferase 2: acaa2; acetyl-CoA acyltransferase: hadhb; acetyl-CoA acyltransferase 1: acaa1.
Step 13: Decanoyl-CoA => trans-Dec-2-enoyl-CoA. Decanoyl-CoA + FAD <=> trans-Dec-2-enoyl-CoA + FADH2 (R04754, EC 1.3.3.6, 1.3.8.7, 1.3.8.8). Catalysed by acyl-CoA oxidase: acox3, acox1; acyl-CoA dehydrogenase: acadm; long-chain-acyl-CoA dehydrogenase: acadl.
Step 14: trans-Dec-2-enoyl-CoA <=> (S)-Hydroxydecanoyl-CoA. (S)-Hydroxydecanoyl-CoA <=> trans-Dec-2-enoyl-CoA + H2O (R04744, EC 4.2.1.17). Catalysed by enoyl-CoA hydratase: echs1; enoyl-CoA hydratase / 3-hydroxyacyl-CoA dehydrogenase / 3,2-trans-enoyl-CoA isomerase: ehhadh; enoyl-CoA hydratase / long-chain 3-hydroxyacyl-CoA dehydrogenase: hadha.
Step 15: (S)-Hydroxydecanoyl-CoA <=> 3-Oxodecanoyl-CoA. (S)-Hydroxydecanoyl-CoA + NAD+ <=> 3-Oxodecanoyl-CoA + NADH + H+ (R04743, EC 1.1.1.211, 1.1.1.35). Catalysed by 3-hydroxyacyl-CoA dehydrogenase: hadh; enoyl-CoA hydratase / 3-hydroxyacyl-CoA dehydrogenase / 3,2-trans-enoyl-CoA isomerase: ehhadh; enoyl-CoA hydratase / long-chain 3-hydroxyacyl-CoA dehydrogenase: hadha.
Step 16: 3-Oxodecanoyl-CoA <=> Octanoyl-CoA + Acetyl-CoA. Octanoyl-CoA + Acetyl-CoA <=> CoA + 3-Oxodecanoyl-CoA (R03778, EC 2.3.1.16). Catalysed by acetyl-CoA acyltransferase 2: acaa2; acetyl-CoA acyltransferase: hadhb; acetyl-CoA acyltransferase 1: acaa1.
Step 17: Octanoyl-CoA => trans-Oct-2-enoyl-CoA. Octanoyl-CoA + FAD <=> trans-Oct-2-enoyl-CoA + FADH2 (R03777, EC 1.3.3.6, 1.3.8.7, 1.3.8.8). Catalysed by acyl-CoA oxidase: acox3, acox1; acyl-CoA dehydrogenase: acadm; long-chain-acyl-CoA dehydrogenase: acadl.
Step 18: trans-Oct-2-enoyl-CoA <=> (S)-3-Hydroxyoctanoyl-CoA. (S)-3-Hydroxyoctanoyl-CoA <=> trans-Oct-2-enoyl-CoA + H2O (R04746, EC 4.2.1.17). Catalysed by enoyl-CoA hydratase: echs1; enoyl-CoA hydratase / 3-hydroxyacyl-CoA dehydrogenase / 3,2-trans-enoyl-CoA isomerase: ehhadh; enoyl-CoA hydratase / long-chain 3-hydroxyacyl-CoA dehydrogenase: hadha.
Step 19: (S)-3-Hydroxyoctanoyl-CoA <=> 3-Oxooctanoyl-CoA. (S)-3-Hydroxyoctanoyl-CoA + NAD+ <=> 3-Oxooctanoyl-CoA + NADH + H+ (R04745, EC 1.1.1.211, 1.1.1.35). Catalysed by 3-hydroxyacyl-CoA dehydrogenase: hadh; enoyl-CoA hydratase / 3-hydroxyacyl-CoA dehydrogenase / 3,2-trans-enoyl-CoA isomerase: ehhadh; enoyl-CoA hydratase / long-chain 3-hydroxyacyl-CoA dehydrogenase: hadha.
Step 20: 3-Oxooctanoyl-CoA <=> Hexanoyl-CoA + Acetyl-CoA. Hexanoyl-CoA + Acetyl-CoA <=> CoA + 3-Oxooctanoyl-CoA (R04747, EC 2.3.1.16). Catalysed by acetyl-CoA acyltransferase 2: acaa2; acetyl-CoA acyltransferase: hadhb; acetyl-CoA acyltransferase 1: acaa1.
Step 21: Hexanoyl-CoA => trans-Hex-2-enoyl-CoA. Hexanoyl-CoA + FAD <=> trans-Hex-2-enoyl-CoA + FADH2 (R04751, EC 1.3.3.6, 1.3.8.1, 1.3.8.5, 1.3.8.7, 1.3.8.8). Catalysed by acyl-CoA oxidase: acox3, acox1; butyryl-CoA dehydrogenase: acads (394882); acyl-CoA dehydrogenase: acadm; long-chain-acyl-CoA dehydrogenase: acadl; short-chain 2-methylacyl-CoA dehydrogenase: acadsb (448259).
Step 22: trans-Hex-2-enoyl-CoA <=> (S)-Hydroxyhexanoyl-CoA. (S)-Hydroxyhexanoyl-CoA <=> trans-Hex-2-enoyl-CoA + H2O (R04749, EC 4.2.1.17). Catalysed by enoyl-CoA hydratase: echs1; enoyl-CoA hydratase / 3-hydroxyacyl-CoA dehydrogenase / 3,2-trans-enoyl-CoA isomerase: ehhadh; enoyl-CoA hydratase / long-chain 3-hydroxyacyl-CoA dehydrogenase: hadha.
Step 23: (S)-Hydroxyhexanoyl-CoA <=> 3-Oxohexanoyl-CoA. (S)-Hydroxyhexanoyl-CoA + NAD+ <=> 3-Oxohexanoyl-CoA + NADH + H+ (R04748, EC 1.1.1.211, 1.1.1.35). Catalysed by 3-hydroxyacyl-CoA dehydrogenase: hadh; enoyl-CoA hydratase / 3-hydroxyacyl-CoA dehydrogenase / 3,2-trans-enoyl-CoA isomerase: ehhadh; enoyl-CoA hydratase / long-chain 3-hydroxyacyl-CoA dehydrogenase: hadha.
Step 24: 3-Oxohexanoyl-CoA <=> Butanoyl-CoA + Acetyl-CoA. Acetyl-CoA + Butanoyl-CoA <=> CoA + 3-Oxohexanoyl-CoA (R01177, EC 2.3.1.16, 2.3.1.9). Catalysed by acetyl-CoA C-acetyltransferase: acat2 (394562), acat1 (594960); acetyl-CoA acyltransferase 2: acaa2; acetyl-CoA acyltransferase: hadhb; acetyl-CoA acyltransferase 1: acaa1.
Step 25: Butanoyl-CoA => Crotonoyl-CoA. Butanoyl-CoA + FAD <=> FADH2 + Crotonoyl-CoA (R01175, EC 1.3.3.6, 1.3.8.1, 1.3.8.7). Catalysed by acyl-CoA oxidase: acox3, acox1; butyryl-CoA dehydrogenase: acads; acyl-CoA dehydrogenase: acadm; short-chain 2-methylacyl-CoA dehydrogenase: acadsb.
Step 26: Crotonoyl-CoA <=> (S)-3-Hydroxybutanoyl-CoA. (S)-3-Hydroxybutanoyl-CoA <=> Crotonoyl-CoA + H2O (R03026, EC 4.2.1.17). Catalysed by enoyl-CoA hydratase: echs1; enoyl-CoA hydratase / 3-hydroxyacyl-CoA dehydrogenase / 3,2-trans-enoyl-CoA isomerase: ehhadh; enoyl-CoA hydratase / long-chain 3-hydroxyacyl-CoA dehydrogenase: hadha.
Step 27: (S)-3-Hydroxybutanoyl-CoA <=> Acetoacetyl-CoA. (S)-3-Hydroxybutanoyl-CoA + NAD+ <=> Acetoacetyl-CoA + NADH + H+ (R01975, EC 1.1.1.35). Catalysed by 3-hydroxyacyl-CoA dehydrogenase: hadh; enoyl-CoA hydratase / 3-hydroxyacyl-CoA dehydrogenase / 3,2-trans-enoyl-CoA isomerase: ehhadh.
Step 28: Acetoacetyl-CoA <=> Acetyl-CoA. 2 Acetyl-CoA <=> CoA + Acetoacetyl-CoA (R00238, EC 2.3.1.16, 2.3.1.9). Catalysed by acetyl-CoA C-acetyltransferase: acat2, acat1; acetyl-CoA acyltransferase 2: acaa2; acetyl-CoA acyltransferase: hadhb; acetyl-CoA acyltransferase 1: acaa1.

Further reactions:
Hexadecanoic acid <=> Palmitoyl-CoA. ATP + Hexadecanoic acid + CoA <=> AMP + Palmitoyl-CoA + Diphosphate (R01280, EC 6.2.1.3). Catalysed by long-chain-fatty-acid---CoA ligase: acsl3 (100036652), acsl4 (100494759), acsl1 (448565), acsl5 (496479), acsl6 (779783); long-chain-fatty-acid---CoA ligase: acsbg2 (100158533).
L-Palmitoylcarnitine => Palmitoyl-CoA. Palmitoyl-CoA + L-Carnitine <=> CoA + L-Palmitoylcarnitine (R01923, EC 2.3.1.21). Catalysed by carnitine O-palmitoyltransferase 1, liver isoform: cpt1al (100135089), cpt1a (100490391); carnitine O-palmitoyltransferase 2: cpt2 (394801); carnitine O-palmitoyltransferase 1, muscle isoform: cpt1b (780223).
Glutaryl-CoA => Crotonoyl-CoA. Glutaryl-CoA + FAD <=> FADH2 + Crotonoyl-CoA + CO2 (R02487, EC 1.3.8.6). Catalysed by glutaryl-CoA dehydrogenase: gcdh (549043).
cis,cis-3,6-Dodecadienoyl-CoA <=> trans,cis-Lauro-2,6-dienoyl-CoA (R04756, EC 5.3.3.8). Catalysed by enoyl-CoA hydratase / 3-hydroxyacyl-CoA dehydrogenase / 3,2-trans-enoyl-CoA isomerase: ehhadh; Delta3-Delta2-enoyl-CoA isomerase: eci1 (496654); Delta3-Delta2-enoyl-CoA isomerase: eci2 (100216270), eci3 (100490656).
Primary alcohol <=> Aldehyde. Primary alcohol + NAD+ <=> Aldehyde + NADH + H+ (R00623, EC 1.1.1.1). Catalysed by S-(hydroxymethyl)glutathione dehydrogenase / alcohol dehydrogenase: adh5 (497007); alcohol dehydrogenase 1/7: 100486839, adh7 (100487608), 100487777, adh1 (496861), adh6 (496906), adh1b (496916), adh1c (594969); alcohol dehydrogenase 4: adh4 (100488250).
Aldehyde <=> Fatty acid. Aldehyde + NAD+ + H2O <=> Fatty acid + NADH + H+ (R00631, EC 1.2.1.3). Catalysed by aldehyde dehydrogenase (NAD+): aldh1b1 (100498540), aldh2 (448267), aldh3a2 (549291), aldh16a1 (733905); aldehyde dehydrogenase family 9 member A1: aldh9a1 (448752); aldehyde dehydrogenase family 7 member A1: aldh7a1 (549131).
Fatty acid => omega-Hydroxy fatty acid. Fatty acid + Oxygen + [Reduced NADPH---hemoprotein reductase] <=> omega-Hydroxy fatty acid + [Oxidized NADPH---hemoprotein reductase] + H2O (R01348, EC 1.14.14.80). Catalysed by long-chain fatty acid omega-monooxygenase: cyp2u1 (100127656).

This pathway is Fatty acid degradation - Xenopus tropicalis (tropical clawed frog).
KEGG pathway xtr00071
Class: Metabolism > Lipid metabolism

Modules complete in this genome:
beta-Oxidation, acyl-CoA synthesis (M00086)
beta-Oxidation (M00087)
